# Carbohydrate metabolism > sucrose metabolism > biosynthesis > cytosolic phosphoglucose isomerase

Organism: Spirodela polyrhiza
Source: MapMan bin assignment (PLAZA 5.0)

Genes assigned to this bin (1):
- Spipo2G0103800

Identifier: 3.1.2.4
Parent bin: Carbohydrate metabolism > sucrose metabolism > biosynthesis
